Pathway: Flagellar assembly - Neisseria brasiliensis
KEGG pathway nbl02040
Organism: Neisseria brasiliensis (Prokaryotes > Bacteria > Betaproteobacteria > Neisseria)
Genes are placed on KEGG's reference pathway by orthology. The organism may not use every step.
Class: Cellular Processes > Cell motility

Genes
GJV52_11935: transporter substrate-binding domain-containing protein [K02424]
rpoD (GJV52_08910): RNA polymerase sigma factor RpoD [K03086]
rpoN (GJV52_04130): RNA polymerase factor sigma-54 [K03092]
